Organism: Flintibacter hominis. Proteins placed by automatic annotation (unreviewed entries).

Sub-pathway: nicotinate D-ribonucleotide from nicotinate
Step 1 of 1: nicotinate phosphoribosyltransferase (EC 6.3.4.21). Genes: H8S11_09155 (A0A8J6M6N7)
  5-phospho-alpha-D-ribose 1-diphosphate + nicotinate + ATP + H2O = nicotinate beta-D-ribonucleotide + ADP + phosphate + diphosphate [RHEA:36163]

Sub-pathway: deamido-NAD(+) from nicotinate D-ribonucleotide
Step 1 of 1: nicotinate-nucleotide adenylyltransferase (EC 2.7.7.18); bis(5'-nucleosyl)-tetraphosphatase (symmetrical) (EC 3.6.1.41). Genes: nadD (H8S11_07665, A0A8J6JA19)
  nicotinate beta-D-ribonucleotide + ATP + H(+) = deamido-NAD(+) + diphosphate [RHEA:22860]
  P(1),P(4)-bis(5'-adenosyl) tetraphosphate + H2O = 2 ADP + 2 H(+) [RHEA:24252]

Sub-pathway: NAD(+) from deamido-NAD(+) (L-Gln route)
Step 1 of 1: NAD(+) synthase (glutamine-hydrolyzing) (EC 6.3.5.1). Genes: nadE (H8S11_10850, A0A8J6M3J3)
  deamido-NAD(+) + L-glutamine + ATP + H2O = L-glutamate + AMP + diphosphate + NAD(+) + H(+) [RHEA:24384]

Pathway: NAD(+) biosynthesis (cofactor biosynthesis) in Flintibacter hominis.
